# Lipoic acid metabolism - Caenibius tardaugens
KEGG pathway ntd00785
Organism: Caenibius tardaugens (Prokaryotes > Bacteria > Alphaproteobacteria > Caenibius)
Genes are placed on KEGG's reference pathway by orthology. The organism may not use every step.
Class: Metabolism > Metabolism of cofactors and vitamins

## Pyruvate oxidation, pyruvate => acetyl-CoA (module M00307, complete in this genome)
Step 1: Pyruvate + Thiamin diphosphate => 2-(alpha-Hydroxyethyl)thiamine diphosphate. Pyruvate + Thiamin diphosphate <=> 2-(alpha-Hydroxyethyl)thiamine diphosphate + CO2 (R00014, EC 1.2.4.1). Catalysed by pyruvate dehydrogenase E1 component subunit alpha: pdhA (EGO55_19750); pyruvate dehydrogenase E1 component subunit beta: EGO55_19745; pyruvate dehydrogenase E1 component: EGO55_05630.
Step 2: 2-(alpha-Hydroxyethyl)thiamine diphosphate + Enzyme N6-(lipoyl)lysine <=> [Dihydrolipoyllysine-residue acetyltransferase] S-acetyldihydrolipoyllysine + Thiamin diphosphate (R03270, EC 1.2.4.1). Catalysed by pyruvate dehydrogenase E1 component subunit alpha: pdhA; pyruvate dehydrogenase E1 component subunit beta: EGO55_19745; pyruvate dehydrogenase E1 component: EGO55_05630.
Step 3: [Dihydrolipoyllysine-residue acetyltransferase] S-acetyldihydrolipoyllysine => Acetyl-CoA + Enzyme N6-(dihydrolipoyl)lysine. Acetyl-CoA + Enzyme N6-(dihydrolipoyl)lysine <=> CoA + [Dihydrolipoyllysine-residue acetyltransferase] S-acetyldihydrolipoyllysine (R02569, EC 2.3.1.12). Catalysed by pyruvate dehydrogenase E2 component (dihydrolipoyllysine-residue acetyltransferase): EGO55_05625, EGO55_06180, EGO55_06620, EGO55_19395.
* Alternative to steps 1-3: Pyruvate => Acetyl-CoA. Pyruvate + CoA + NAD+ <=> Acetyl-CoA + CO2 + NADH + H+ (R00209, EC 1.2.1.104). Catalysed by pyruvate dehydrogenase E1 component subunit alpha: pdhA; pyruvate dehydrogenase E1 component subunit beta: EGO55_19745; pyruvate dehydrogenase E1 component: EGO55_05630; dihydrolipoyl dehydrogenase: lpdA (EGO55_00995), lpdA (EGO55_06605), lpdA (EGO55_19400); pyruvate dehydrogenase E2 component (dihydrolipoyllysine-residue acetyltransferase): EGO55_05625, EGO55_06180, EGO55_06620, EGO55_19395.
Step 4: Enzyme N6-(dihydrolipoyl)lysine <=> Enzyme N6-(lipoyl)lysine. Enzyme N6-(dihydrolipoyl)lysine + NAD+ <=> Enzyme N6-(lipoyl)lysine + NADH + H+ (R07618, EC 1.8.1.4). Catalysed by dihydrolipoyl dehydrogenase: lpdA.

## Lipoic acid biosynthesis, plants and bacteria, octanoyl-ACP => dihydrolipoyl-E2/H (module M00881, complete in this genome)
Step 1: Octanoyl-[acp] => [Lipoyl-carrier protein E2]-N6-octanoyl-L-lysine. Octanoyl-[acp] + Lipoyl-carrier protein E2 <=> [Lipoyl-carrier protein E2]-N6-octanoyl-L-lysine + Acyl-carrier protein (R12427, EC 2.3.1.181). Catalysed by lipoyl(octanoyl) transferase: lipB (EGO55_12475).
Step 2: [Lipoyl-carrier protein E2]-N6-octanoyl-L-lysine => Enzyme N6-(dihydrolipoyl)lysine. [Lipoyl-carrier protein E2]-N6-octanoyl-L-lysine + [Fe-S] cluster scaffold protein carrying a [4Fe-4S]2+ cluster + 2 S-Adenosyl-L-methionine + 2 Reduced [2Fe-2S] ferredoxin + 8 H+ <=> Enzyme N6-(dihydrolipoyl)lysine + [Fe-S] cluster scaffold protein + 2 Hydrogen sulfide + 4 Fe2+ + 2 L-Methionine + 2 5'-Deoxyadenosine + 2 Oxidized [2Fe-2S] ferredoxin (R12423, EC 2.8.1.8). Catalysed by lipoyl synthase: lipA (EGO55_19685).
Step 3: From the substrate of step 1: Octanoyl-[acp] => [Glycine cleavage system H]-N6-octanoyl-L-lysine. Octanoyl-[acp] + Glycine cleavage system H <=> [Glycine cleavage system H]-N6-octanoyl-L-lysine + Acyl-carrier protein (R12428, EC 2.3.1.181). Catalysed by lipoyl(octanoyl) transferase: lipB.
Step 4: [Glycine cleavage system H]-N6-octanoyl-L-lysine => Dihydrolipoylprotein. [Glycine cleavage system H]-N6-octanoyl-L-lysine + [Fe-S] cluster scaffold protein carrying a [4Fe-4S]2+ cluster + 2 S-Adenosyl-L-methionine + 2 Reduced [2Fe-2S] ferredoxin + 8 H+ <=> Dihydrolipoylprotein + [Fe-S] cluster scaffold protein + 2 Hydrogen sulfide + 4 Fe2+ + 2 L-Methionine + 2 5'-Deoxyadenosine + 2 Oxidized [2Fe-2S] ferredoxin (R12424, EC 2.8.1.8). Catalysed by lipoyl synthase: lipA.

## Glycine cleavage system (module M00621, complete in this genome)
Step 1: Glycine + Lipoylprotein <=> [Protein]-S8-aminomethyldihydrolipoyllysine + CO2 (R03425, EC 1.4.4.2). Catalysed by glycine cleavage system P protein (glycine dehydrogenase) subunit 1: EGO55_11060; glycine cleavage system P protein (glycine dehydrogenase) subunit 2: EGO55_11065.
Step 2: [Protein]-S8-aminomethyldihydrolipoyllysine + Tetrahydrofolate <=> Dihydrolipoylprotein + 5,10-Methylenetetrahydrofolate + Ammonia (R04125, EC 2.1.2.10). Catalysed by glycine cleavage system T protein (aminomethyltransferase): gcvT (EGO55_11050).
Step 3: Dihydrolipoylprotein <=> Lipoylprotein. Dihydrolipoylprotein + NAD+ <=> Lipoylprotein + NADH + H+ (R03815, EC 1.8.1.4). Catalysed by dihydrolipoyl dehydrogenase: lpdA.
Step 4: From the substrate of step 2: Glycine + Tetrahydrofolate => Ammonia + 5,10-Methylenetetrahydrofolate. Glycine + Tetrahydrofolate + NAD+ <=> 5,10-Methylenetetrahydrofolate + Ammonia + CO2 + NADH + H+ (R01221, EC 1.4.1.27). Catalysed by glycine cleavage system P protein (glycine dehydrogenase) subunit 1: EGO55_11060; glycine cleavage system P protein (glycine dehydrogenase) subunit 2: EGO55_11065; dihydrolipoyl dehydrogenase: lpdA; glycine cleavage system T protein (aminomethyltransferase): gcvT; glycine cleavage system H protein: gcvH (EGO55_11055).

## Further reactions
* Links Enzyme N6-(dihydrolipoyl)lysine + 2-Methylpropanoyl-CoA and [Dihydrolipoyllysine-residue (2-methylpropanoyl)transferase] S-(2-methylpropanoyl)dihydrolipoyllysine. 2-Methylpropanoyl-CoA + Enzyme N6-(dihydrolipoyl)lysine <=> CoA + [Dihydrolipoyllysine-residue (2-methylpropanoyl)transferase] S-(2-methylpropanoyl)dihydrolipoyllysine (R02662, EC 2.3.1.168). Catalysed by 2-oxoisovalerate dehydrogenase E2 component (dihydrolipoyl transacylase): EGO55_06980.
* Links Enzyme N6-(dihydrolipoyl)lysine + (S)-2-Methylbutanoyl-CoA and [Dihydrolipoyllysine-residue (2-methylpropanoyl)transferase] S-(2-methylbutanoyl)dihydrolipoyllysine. (S)-2-Methylbutanoyl-CoA + Enzyme N6-(dihydrolipoyl)lysine <=> CoA + [Dihydrolipoyllysine-residue (2-methylpropanoyl)transferase] S-(2-methylbutanoyl)dihydrolipoyllysine (R03174, EC 2.3.1.168). Catalysed by 2-oxoisovalerate dehydrogenase E2 component (dihydrolipoyl transacylase): EGO55_06980.
* Links Enzyme N6-(dihydrolipoyl)lysine + 3-Methylbutanoyl-CoA and [Dihydrolipoyllysine-residue (2-methylpropanoyl)transferase] S-(3-methylbutanoyl)dihydrolipoyllysine. 3-Methylbutanoyl-CoA + Enzyme N6-(dihydrolipoyl)lysine <=> CoA + [Dihydrolipoyllysine-residue (2-methylpropanoyl)transferase] S-(3-methylbutanoyl)dihydrolipoyllysine (R04097, EC 2.3.1.168). Catalysed by 2-oxoisovalerate dehydrogenase E2 component (dihydrolipoyl transacylase): EGO55_06980.
* 2-Oxoglutarate + Thiamin diphosphate => 3-Carboxy-1-hydroxypropyl-ThPP. 2-Oxoglutarate + Thiamin diphosphate <=> 3-Carboxy-1-hydroxypropyl-ThPP + CO2 (R00621, EC 1.2.4.2). Catalysed by 2-oxoglutarate dehydrogenase E1 component: EGO55_00980.
* 3-Carboxy-1-hydroxypropyl-ThPP + Enzyme N6-(lipoyl)lysine <=> [Dihydrolipoyllysine-residue succinyltransferase] S-succinyldihydrolipoyllysine + Thiamin diphosphate (R03316, EC 1.2.4.2). Catalysed by 2-oxoglutarate dehydrogenase E1 component: EGO55_00980.
* Links Thiamin diphosphate + 3-Methyl-2-oxobutanoic acid and 2-Methyl-1-hydroxypropyl-ThPP. 3-Methyl-2-oxobutanoic acid + Thiamin diphosphate <=> 2-Methyl-1-hydroxypropyl-ThPP + CO2 (R07599, EC 1.2.4.4). Catalysed by 2-oxoisovalerate dehydrogenase E1 component subunit alpha: EGO55_06970; 2-oxoisovalerate dehydrogenase E1 component subunit beta: EGO55_06975.
* Links 2-Methyl-1-hydroxypropyl-ThPP + Enzyme N6-(lipoyl)lysine and Thiamin diphosphate + [Dihydrolipoyllysine-residue (2-methylpropanoyl)transferase] S-(2-methylpropanoyl)dihydrolipoyllysine. 2-Methyl-1-hydroxypropyl-ThPP + Enzyme N6-(lipoyl)lysine <=> [Dihydrolipoyllysine-residue (2-methylpropanoyl)transferase] S-(2-methylpropanoyl)dihydrolipoyllysine + Thiamin diphosphate (R07600, EC 1.2.4.4). Catalysed by 2-oxoisovalerate dehydrogenase E1 component subunit alpha: EGO55_06970; 2-oxoisovalerate dehydrogenase E1 component subunit beta: EGO55_06975.
* Links Thiamin diphosphate + 4-Methyl-2-oxopentanoate and 3-Methyl-1-hydroxybutyl-ThPP. 4-Methyl-2-oxopentanoate + Thiamin diphosphate <=> 3-Methyl-1-hydroxybutyl-ThPP + CO2 (R07601, EC 1.2.4.4). Catalysed by 2-oxoisovalerate dehydrogenase E1 component subunit alpha: EGO55_06970; 2-oxoisovalerate dehydrogenase E1 component subunit beta: EGO55_06975.
* Links 3-Methyl-1-hydroxybutyl-ThPP + Enzyme N6-(lipoyl)lysine and Thiamin diphosphate + [Dihydrolipoyllysine-residue (2-methylpropanoyl)transferase] S-(3-methylbutanoyl)dihydrolipoyllysine. 3-Methyl-1-hydroxybutyl-ThPP + Enzyme N6-(lipoyl)lysine <=> [Dihydrolipoyllysine-residue (2-methylpropanoyl)transferase] S-(3-methylbutanoyl)dihydrolipoyllysine + Thiamin diphosphate (R07602, EC 1.2.4.4). Catalysed by 2-oxoisovalerate dehydrogenase E1 component subunit alpha: EGO55_06970; 2-oxoisovalerate dehydrogenase E1 component subunit beta: EGO55_06975.
* Links Thiamin diphosphate + (S)-3-Methyl-2-oxopentanoic acid and 2-Methyl-1-hydroxybutyl-ThPP. (S)-3-Methyl-2-oxopentanoic acid + Thiamin diphosphate <=> 2-Methyl-1-hydroxybutyl-ThPP + CO2 (R07603, EC 1.2.4.4). Catalysed by 2-oxoisovalerate dehydrogenase E1 component subunit alpha: EGO55_06970; 2-oxoisovalerate dehydrogenase E1 component subunit beta: EGO55_06975.
* Links 2-Methyl-1-hydroxybutyl-ThPP + Enzyme N6-(lipoyl)lysine and Thiamin diphosphate + [Dihydrolipoyllysine-residue (2-methylpropanoyl)transferase] S-(2-methylbutanoyl)dihydrolipoyllysine. 2-Methyl-1-hydroxybutyl-ThPP + Enzyme N6-(lipoyl)lysine <=> [Dihydrolipoyllysine-residue (2-methylpropanoyl)transferase] S-(2-methylbutanoyl)dihydrolipoyllysine + Thiamin diphosphate (R07604, EC 1.2.4.4). Catalysed by 2-oxoisovalerate dehydrogenase E1 component subunit alpha: EGO55_06970; 2-oxoisovalerate dehydrogenase E1 component subunit beta: EGO55_06975.
* [Dihydrolipoyllysine-residue succinyltransferase] S-glutaryldihydrolipoyllysine => Enzyme N6-(dihydrolipoyl)lysine + Glutaryl-CoA. Glutaryl-CoA + Enzyme N6-(dihydrolipoyl)lysine <=> CoA + [Dihydrolipoyllysine-residue succinyltransferase] S-glutaryldihydrolipoyllysine (R02571, EC 2.3.1.61). Catalysed by 2-oxoglutarate dehydrogenase E2 component (dihydrolipoamide succinyltransferase): odhB (EGO55_00985).
* [Dihydrolipoyllysine-residue succinyltransferase] S-succinyldihydrolipoyllysine => Succinyl-CoA + Enzyme N6-(dihydrolipoyl)lysine. Succinyl-CoA + Enzyme N6-(dihydrolipoyl)lysine <=> CoA + [Dihydrolipoyllysine-residue succinyltransferase] S-succinyldihydrolipoyllysine (R02570, EC 2.3.1.61). Catalysed by 2-oxoglutarate dehydrogenase E2 component (dihydrolipoamide succinyltransferase): odhB.

## Compounds on the reference map, across all species
CO2; Ammonia; Pyruvate; Acetyl-CoA; 2-Oxoglutarate; Glycine; Thiamin diphosphate; Succinyl-CoA; Tetrahydrofolate; 3-Methyl-2-oxobutanoic acid; 5,10-Methylenetetrahydrofolate; 4-Methyl-2-oxopentanoate; 2-Oxoadipate; Glutaryl-CoA; 2-Methylpropanoyl-CoA; (S)-3-Methyl-2-oxopentanoic acid; [Protein]-S8-aminomethyldihydrolipoyllysine; Octanoyl-CoA; Lipoylprotein; Dihydrolipoate; 3-Methylbutanoyl-CoA; Dihydrolipoylprotein; 2-(alpha-Hydroxyethyl)thiamine diphosphate; 3-Carboxy-1-hydroxypropyl-ThPP; Octanoyl-[acp]; [Dihydrolipoyllysine-residue succinyltransferase] S-glutaryldihydrolipoyllysine; Octanoic acid; Enzyme N6-(lipoyl)lysine; Enzyme N6-(dihydrolipoyl)lysine; 3-Methyl-1-hydroxybutyl-ThPP; [Dihydrolipoyllysine-residue (2-methylpropanoyl)transferase] S-(3-methylbutanoyl)dihydrolipoyllysine; 2-Methyl-1-hydroxypropyl-ThPP; [Dihydrolipoyllysine-residue (2-methylpropanoyl)transferase] S-(2-methylpropanoyl)dihydrolipoyllysine; 2-Methyl-1-hydroxybutyl-ThPP; [Dihydrolipoyllysine-residue (2-methylpropanoyl)transferase] S-(2-methylbutanoyl)dihydrolipoyllysine; (S)-2-Methylbutanoyl-CoA; Lipoyl-AMP; (R)-Lipoate; [Dihydrolipoyllysine-residue succinyltransferase] S-succinyldihydrolipoyllysine; [Dihydrolipoyllysine-residue acetyltransferase] S-acetyldihydrolipoyllysine; [Glycine cleavage system H]-N6-octanoyl-L-lysine; [Lipoyl-carrier protein E2]-N6-octanoyl-L-lysine; Dihydrolipoyl-AMP; 4-Carboxy-1-hydroxybutyryl-ThPP

## Modules complete in this genome
* Glycine cleavage system (M00621)
* Pyruvate oxidation, pyruvate => acetyl-CoA (M00307)
* Lipoic acid biosynthesis, plants and bacteria, octanoyl-ACP => dihydrolipoyl-E2/H (M00881)

## Related pathways
* Citrate cycle (TCA cycle); Fatty acid biosynthesis; Glycine, serine and threonine metabolism; Valine, leucine and isoleucine degradation; Lysine degradation; Pyruvate metabolism
